D-xylose degradation in Penicillium antarcticum

Class: Carbohydrate metabolism. Proteins placed by automatic annotation (unreviewed entries).

Member: D-xylose reductase (NADH) (EC 1.1.1.430); D-xylose reductase [NAD(P)H] (EC 1.1.1.307); D-xylose reductase (NADPH) (EC 1.1.1.431). Genes: PENANT_c013G11707 (A0A1V6Q566)
  xylitol + NAD(+) = D-xylose + NADH + H(+) [RHEA:27441]
  xylitol + NADP(+) = D-xylose + NADPH + H(+) [RHEA:27445]
